A KEGG organism pathway
Organism: Meriones unguiculatus (Mongolian gerbil) (Eukaryotes > Animals > Mammals > Rodents)
Derived from the reference map by orthology, which does not show that the pathway is active here.

Interactions and regulation (reference wiring, genes placed by orthology):
Il1b activates Il1r1/Il1rap.
Il1r1/Il1rap indirectly activates Mapk14 group (Mapk14, Mapk13, Mapk11, Mapk12) and Mtor.
Mtor indirectly induces expression of Irf4, Rorc and Rora.
Mapk14 group indirectly induces expression of Irf4, Rorc and Rora.
Tgfb1 activates Tgfbr1/Tgfbr2.
Tgfbr1/Tgfbr2 activates Smad2/Smad3/Smad4.
Smad2/Smad3/Smad4 induces expression of Rorc, Rora and Il23r/Il12rb1.
Il21 activates the complex of Jak1/Jak3 + Il21r/Il2rg.
Il6 activates the complex of Jak1/Jak2 + Il6st.
Il23a activates the complex of Jak2 + Tyk2 + Il23r/Il12rb1.
Il21r/Il2rg activates Stat3.
Stat3 induces expression of Rorc, Rora, Hif1a, Il23r/Il12rb1, Il17a, Il17f, Il21 and Il22.
Il6st activates Stat3.
Il23r/Il12rb1 activates Stat3.
Cd4 binds Lck.
Lck activates 110545437 [ZAP70].
110545437 [ZAP70] activates Lat.
Lat activates Plcg1.
Lat indirectly activates Mapk1/Mapk3, Mapk14 group and Mapk8/Mapk9/Mapk10.
Plcg1 activates D-myo-Inositol 1,4,5-trisphosphate and Diacylglycerol.
Diacylglycerol activates Prkcq.
Mapk14 group activates Jun by phosphorylation.
Mapk1/Mapk3 activates Fos by phosphorylation.
Mapk8/Mapk9/Mapk10 activates Jun by phosphorylation.
Calcium cation activates Ppp3ca group (Ppp3ca, Ppp3cb, Ppp3cc, Ppp3r1, Ppp3r2).
Ppp3ca group activates Nfatc2/Nfatc1/Nfatc3 by dephosphorylation.
Nfatc2/Nfatc1/Nfatc3 induces expression of Il17a, Il17f, Il21 and Il22.
The complex of Hsp90ab1/Hsp90aa1 + Ahr indirectly activates Il17a, Il17f, Il21 and Il22.
The complex of Rorc + Rora induces expression of Il17a, Il17f, Il21 and Il22.
The complex of 110549111 [CD3E] + 110549119 [CD3G] + 110549118 [CD3D] + Cd247 binds 110545437 [ZAP70].
Chuk group (Chuk, Ikbkb, Ikbkg, 110544653 [IKBKA]) phosphorylates Nfkbib/Nfkbia/Nfkbie.
Il4 activates the complex of Jak1/Jak3 + Il4r/Il2rg.
Il4r/Il2rg activates Stat6.
Stat6 induces expression of Gata3.
Gata3 represses expression of Rorc.
Il27/Ebi3 activates the complex of Il27ra + Jak1/Jak2 + Tyk2.
Ifng activates the complex of Jak1/Jak2 + Ifngr1/Ifngr2.
Il27ra activates Stat1.
Stat1 induces expression of Tbx21.
Ifngr1/Ifngr2 activates Stat1.
Tbx21 inhibits Runx1.
Runx1 induces expression of Rorc.
Smad2/Smad3/Smad4 induces expression of Foxp3.
Il2/110560079 [IL2] activates the complex of Jak1/Jak3 + Il2ra/Il2rb/Il2rg.
Retinoate indirectly activates the complex of Rara + Rxra/Rxrb/Rxrg.
The complex of Rara + Rxra/Rxrb/Rxrg induces expression of Foxp3.
Il2ra/Il2rb/Il2rg activates 110550874 [STAT5A]/110550889 [STAT5B].
110550874 [STAT5A]/110550889 [STAT5B] induces expression of Foxp3.
Foxp3 binds Runx1.
Foxp3 inhibits Rorc.
Rorc induces expression of Il17a, Il17f, Il21 and Il22.

Genes:
Il1b (110551400): interleukin-1 beta [K04519]
Il1r1 (110559960): interleukin-1 receptor type 1 isoform X1 [K04386]
Il1rap (110541070): interleukin-1 receptor accessory protein isoform X1 [K04723]
Mapk14 (110546562): mitogen-activated protein kinase 14 isoform X1 [K04441; EC 2.7.11.24]
Mapk13 (110546585): mitogen-activated protein kinase 13 [K04441; EC 2.7.11.24]
Mapk11 (110549680): mitogen-activated protein kinase 11 isoform X1 [K04441; EC 2.7.11.24]
Mapk12 (110549673): mitogen-activated protein kinase 12 [K04441; EC 2.7.11.24]
Mtor (110548161): serine/threonine-protein kinase mTOR [K07203; EC 2.7.11.1]
Irf4 (110558160): interferon regulatory factor 4 isoform X1 [K09445]
Tgfb1 (110561197): transforming growth factor beta-1 proprotein [K13375]
Tgfbr1 (110551136): TGF-beta receptor type-1 isoform X1 [K04674; EC 2.7.11.30]
Tgfbr2 (110547249): TGF-beta receptor type-2 isoform X1 [K04388; EC 2.7.11.30]
Smad2 (110550301): mothers against decapentaplegic homolog 2 isoform X1 [K04500]
Smad3 (110557887): mothers against decapentaplegic homolog 3 [K23605]
Smad4 (110550715): mothers against decapentaplegic homolog 4 isoform X1 [K04501]
Il21 (110545880): interleukin-21 [K05434]
Il21r (110564645): interleukin-21 receptor [K05075]
Il2rg (110564656): cytokine receptor common subunit gamma [K05070]
Jak1 (110555551): tyrosine-protein kinase JAK1 [K11217; EC 2.7.10.2]
Jak3 (110549202): tyrosine-protein kinase JAK3 [K11218; EC 2.7.10.2]
Il6 (110539463): interleukin-6 [K05405]
Il6st (110546647): interleukin-6 receptor subunit beta isoform X1 [K05060]
Jak2 (110547004): tyrosine-protein kinase JAK2 [K04447; EC 2.7.10.2]
Il23a (110559386): interleukin-23 subunit alpha [K05426]
Il23r (110539462): interleukin-23 receptor [K05065]
Il12rb1 (110549207): interleukin-12 receptor subunit beta-1 isoform X1 [K05063]
Tyk2 (110555765): non-receptor tyrosine-protein kinase TYK2 isoform X1 [K11219; EC 2.7.10.2]
Stat3 (110550916): signal transducer and activator of transcription 3 isoform X1 [K04692]
Rorc (110565683): nuclear receptor ROR-gamma [K08534]
Rora (110557983): nuclear receptor ROR-alpha isoform X2 [K08532]
Hif1a (110556968): hypoxia-inducible factor 1-alpha isoform X1 [K08268]
Hsp90ab1 (110555839): heat shock protein HSP 90-beta [K04079]
Hsp90aa1 (110553235): heat shock protein HSP 90-alpha [K04079]
Ahr (110561401): aryl hydrocarbon receptor [K09093]
Il17a (110548302): interleukin-17A [K05489]
Il17f (110548300): interleukin-17F isoform X2 [K05494]
Il22 (110561826): interleukin-22 [K05445]
110543060: MHC class II antigen [K06752]
110543088: MHC class II antigen [K06752]
110543117: MHC class II antigen [K06752]
110543181: MHC class II antigen [K06752]
110543223: MHC class II antigen [K06752]
110543234: MHC class II antigen [K06752]
110543301: MHC class II antigen [K06752]
110543331: MHC class II antigen [K06752]
110544088: MHC class II antigen [K06752]
110542965: MHC class II antigen [K06752]
110543034: MHC class II antigen [K06752]
Cd4 (110548574): T-cell surface glycoprotein CD4 isoform X1 [K06454]
Lck (110548547): tyrosine-protein kinase Lck [K05856; EC 2.7.10.2]
110549111: T-cell surface glycoprotein CD3 epsilon chain [K06451]
110549119: T-cell surface glycoprotein CD3 gamma chain [K06452]
Cd247 (110562425): T-cell surface glycoprotein CD3 zeta chain isoform X1 [K06453]
110549118: T-cell surface glycoprotein CD3 delta chain [K06450]
110545437: tyrosine-protein kinase ZAP-70 [K07360; EC 2.7.10.2]
Lat (110548013): linker for activation of T-cells family member 1 isoform X1 [K07362]
Plcg1 (110552794): 1-phosphatidylinositol 4,5-bisphosphate phosphodiesterase gamma-1 isoform X1 [K01116; EC 3.1.4.11]
Ppp3ca (110555973): protein phosphatase 3 catalytic subunit alpha isoform X1 [K04348; EC 3.1.3.16]
Ppp3cb (110551992): serine/threonine-protein phosphatase 2B catalytic subunit beta isoform isoform X4 [K04348; EC 3.1.3.16]
Ppp3cc (110551668): serine/threonine-protein phosphatase 2B catalytic subunit gamma isoform isoform X2 [K04348; EC 3.1.3.16]
Ppp3r1 (110558957): calcineurin subunit B type 1 [K06268]
Ppp3r2 (110561325): calcineurin subunit B type 2 [K06268]
Nfatc1 (110550273): nuclear factor of activated T-cells, cytoplasmic 1 isoform X1 [K04446]
Nfatc2 (110547352): nuclear factor of activated T-cells, cytoplasmic 2 isoform X1 [K17332]
Nfatc3 (110545902): nuclear factor of activated T-cells, cytoplasmic 3 isoform X1 [K17333]
Prkcq (110556894): protein kinase C theta type [K18052; EC 2.7.11.13]
Chuk (110552966): inhibitor of nuclear factor kappa-B kinase subunit alpha isoform X1 [K04467; EC 2.7.11.10]
110544653: LOW QUALITY PROTEIN: inhibitor of nuclear factor kappa-B kinase subunit alpha-like [K04467; EC 2.7.11.10]
Ikbkb (110556613): inhibitor of nuclear factor kappa-B kinase subunit beta isoform X1 [K07209; EC 2.7.11.10]
Ikbkg (110562528): NF-kappa-B essential modulator isoform X3 [K07210]
Nfkbia (110562401): NF-kappa-B inhibitor alpha [K04734]
Nfkbib (110552558): NF-kappa-B inhibitor beta isoform X1 [K02581]
Nfkbie (110555836): NF-kappa-B inhibitor epsilon isoform X1 [K05872]
Nfkb1 (110558602): nuclear factor NF-kappa-B p105 subunit isoform X2 [K02580]
Rela (110549347): transcription factor p65 isoform X1 [K04735]
Mapk1 (110553796): mitogen-activated protein kinase 1 isoform X2 [K04371; EC 2.7.11.24]
Mapk3 (110547978): mitogen-activated protein kinase 3 [K04371; EC 2.7.11.24]
Fos (110546962): protein c-Fos [K04379]
Mapk8 (110552285): mitogen-activated protein kinase 8 isoform X1 [K04440; EC 2.7.11.24]
Mapk9 (110557386): mitogen-activated protein kinase 9 isoform X1 [K04440; EC 2.7.11.24]
Mapk10 (110562875): mitogen-activated protein kinase 10 isoform X1 [K04440; EC 2.7.11.24]
Jun (110559727): transcription factor Jun [K04448]
Il4 (110548759): interleukin-4 [K05430]
Il4r (110564641): interleukin-4 receptor subunit alpha isoform X1 [K05071]
Stat6 (110561573): signal transducer and activator of transcription 6 isoform X2 [K11225]
Gata3 (110545620): trans-acting T-cell-specific transcription factor GATA-3 isoform X2 [K17895]
Runx1 (110542151): runt-related transcription factor 1 isoform X1 [K08367]
Il27 (110547944): interleukin-27 subunit alpha isoform X1 [K22629]
Ebi3 (110546221): interleukin-27 subunit beta [K24476]
Il27ra (110545804): interleukin-27 receptor subunit alpha [K19598]
Ifng (110561827): interferon gamma [K04687]
Ifngr1 (110557641): interferon gamma receptor 1 [K05132]
Ifngr2 (110541673): interferon gamma receptor 2 [K05133]
Stat1 (110552020): signal transducer and activator of transcription 1-alpha/beta isoform X1 [K11220]
Tbx21 (110551430): T-box transcription factor TBX21 [K10166]
Il2 (110545874): interleukin-2 [K05429]
110560079: interleukin 2 [K05429]
Il2ra (110556899): interleukin-2 receptor subunit alpha [K05068]
Il2rb (110548465): interleukin-2 receptor subunit beta [K05069]
110550874: signal transducer and activator of transcription 5A [K11223]
110550889: signal transducer and activator of transcription 5B [K11224]
Foxp3 (110561916): forkhead box protein P3 [K10163]
Rara (110558507): retinoic acid receptor alpha isoform X1 [K08527]
Rxra (110549176): retinoic acid receptor RXR-alpha isoform X1 [K08524]
Rxrb (110543383): retinoic acid receptor RXR-beta isoform X2 [K08525]
Rxrg (110551800): retinoic acid receptor RXR-gamma isoform X1 [K08526]

Compounds on the reference map, across all species:
Calcium cation; Diacylglycerol; Retinoate; D-myo-Inositol 1,4,5-trisphosphate

This pathway is Th17 cell differentiation - Meriones unguiculatus (Mongolian gerbil).
KEGG pathway mun04659
Class: Organismal Systems > Immune system

Interleukin (IL)-17-producing helper T (Th17) cells serve as a subset of CD4+ T cells involved in epithelial cell- and neutrophil mediated immune responses against extracellular microbes and in the pathogenesis of autoimmune diseases. In vivo, Th17 differentiation requires antigen presentation and co-stimulation, and activation of antigen presenting-cells (APCs) to produce TGF-beta, IL-6, IL-1, IL-23 and IL-21. This initial activation results in the activation and up-regulation of STAT3, ROR(gamma)t and other transcriptional factors in CD4+ T cells, which bind to the promoter regions of the IL-17, IL-21 and IL-22 genes and induce IL-17, IL-21 and IL-22. In contrast, the differentiation of Th17 cells and their IL-17 expression are negatively regulated by IL-2, Th2 cytokine IL-4, IL-27 and Th1 cytokine IFN-gamma through STAT5, STAT6 and STAT1 activation, respectively. Retinoid acid and the combination of IL-2 and TGF-beta upregulate Foxp3, which also downregulates cytokines like IL-17 and IL-21. The inhibition of Th17 differentiation may serve as a protective strategy to 'fine-tune' the expression IL-17 so it does not cause excessive inflammation. Thus, balanced differentiation of Th cells is crucial for immunity and host protection.

Related pathways:
MAPK signaling pathway; Calcium signaling pathway; NF-kappa B signaling pathway; HIF-1 signaling pathway; TGF-beta signaling pathway; Cell adhesion molecules; Toll-like receptor signaling pathway; JAK-STAT signaling pathway; T cell receptor signaling pathway; Inflammatory bowel disease; Rheumatoid arthritis
